Organism: Rikenella microfusus. Proteins placed by automatic annotation (unreviewed entries).

Sub-pathway: sn-glycerol 3-phosphate from glycerol
Step 1 of 1: glycerol kinase (EC 2.7.1.30). Genes: glpK (NCTC11190_02145, A0A379MVN9)
  glycerol + ATP = sn-glycerol 3-phosphate + ADP + H(+) [RHEA:21644]

Pathway: glycerol degradation via glycerol kinase pathway (polyol metabolism) in Rikenella microfusus.
